Pathway: Sphingolipid metabolism - Allostella vacuolata
KEGG pathway svc00600
Organism: Allostella vacuolata (Prokaryotes > Bacteria > Alphaproteobacteria > Allostella)
Derived from the reference map by orthology, which does not show that the pathway is active here.
Class: Metabolism > Lipid metabolism

Reactions:
* Sphingosine 1-phosphate => Ethanolamine phosphate. Sphingosine 1-phosphate <=> Ethanolamine phosphate + Hexadecenal (R06516, EC 4.1.2.27). Catalysed by sphinganine-1-phosphate aldolase: STVA_18840.
* Sphinganine 1-phosphate => Ethanolamine phosphate. Sphinganine 1-phosphate <=> Ethanolamine phosphate + Hexadecanal (R02464, EC 4.1.2.27). Catalysed by sphinganine-1-phosphate aldolase: STVA_18840.

Compounds on the reference map, across all species:
L-Serine; Palmitoyl-CoA; N-Acylsphingosine; Sphingosine; Ethanolamine phosphate; Sphingomyelin; Sphinganine; Sphinganine 1-phosphate; Glucosylceramide; Lactosylceramide; Psychosine; Galactosylceramide; 3-Dehydrosphinganine; Ceramide 1-phosphate; D-Glucosylsphingosine; Globoside; Lactosylceramide sulfate; Sphingosyl-phosphocholine; GM3; alpha-D-Galactosyl-(1->4)-beta-D-galactosyl-(1->4)-beta-D-glucosyl-(1<->1)-ceramide; N-Acetyl-D-galactosaminyl-(N-acetylneuraminyl)-D-galactosyl-D-glucosylceramide; D-Galactosyl-N-acetyl-D-galactosaminyl-(N-acetylneuraminyl)-D-galactosyl-D-glucosylceramide; Ceramide 2-aminoethylphosphonate; Ceramide phosphoethanolamine; Sphingosine 1-phosphate; Sulfatide; Digalactosylceramide; Digalactosylceramide sulfate; GM4; GA2; GA1; Dihydroceramide; Phytosphingosine; Phytoceramide; Gangliotriaosylceramide-II3 sulfate

Related pathways:
* Glycine, serine and threonine metabolism
